L-phenylalanine biosynthesis in Roseicyclus elongatus DSM 19469

Class: Amino-acid biosynthesis. Proteins placed by automatic annotation (unreviewed entries).

Sub-pathway: phenylpyruvate from prephenate
Step 1 of 1: prephenate dehydratase (EC 4.2.1.51). Genes: roselon_00649 (W8RYZ3)
  prephenate + H(+) = 3-phenylpyruvate + CO2 + H2O [RHEA:21648]
